Glycerophospholipid metabolism - Streptomyces rapamycinicus
KEGG pathway src00564
Organism: Streptomyces rapamycinicus (Prokaryotes > Bacteria > Actinomycetota > Streptomyces)
The steps and any description are KEGG's general ones. This genome's genes are matched to them by orthology.
Class: Metabolism > Lipid metabolism

## Phosphatidylcholine (PC) biosynthesis, PE => PC (module M00091, complete in this genome)
1. Phosphatidylethanolamine => Phosphatidyl-N-methylethanolamine. S-Adenosyl-L-methionine + Phosphatidylethanolamine <=> S-Adenosyl-L-homocysteine + Phosphatidyl-N-methylethanolamine (R02056, EC 2.1.1.17). Catalysed by phosphatidylethanolamine/phosphatidyl-N-methylethanolamine N-methyltransferase: M271_32625.
2. Phosphatidyl-N-methylethanolamine => Phosphatidyl-N-dimethylethanolamine. S-Adenosyl-L-methionine + Phosphatidyl-N-methylethanolamine <=> S-Adenosyl-L-homocysteine + Phosphatidyl-N-dimethylethanolamine (R03424, EC 2.1.1.71). Catalysed by phosphatidylethanolamine/phosphatidyl-N-methylethanolamine N-methyltransferase: M271_32625.
3. Phosphatidyl-N-dimethylethanolamine => Phosphatidylcholine. S-Adenosyl-L-methionine + Phosphatidyl-N-dimethylethanolamine <=> S-Adenosyl-L-homocysteine + Phosphatidylcholine (R01320, EC 2.1.1.71). Catalysed by phosphatidylethanolamine/phosphatidyl-N-methylethanolamine N-methyltransferase: M271_32625.

## Phosphatidylethanolamine (PE) biosynthesis, PA => PS => PE (module M00093, complete in this genome)
1. Phosphatidate => CDP-diacylglycerol. CTP + Phosphatidate <=> Diphosphate + CDP-diacylglycerol (R01799, EC 2.7.7.41). Catalysed by phosphatidate cytidylyltransferase: M271_15665, M271_26280.
2. CDP-diacylglycerol => Phosphatidylserine. CDP-diacylglycerol + L-Serine <=> CMP + Phosphatidylserine (R01800, EC 2.7.8.8). Catalysed by CDP-diacylglycerol---serine O-phosphatidyltransferase: M271_13285.
3. Phosphatidylserine => Phosphatidylethanolamine. Phosphatidylserine <=> Phosphatidylethanolamine + CO2 (R02055, EC 4.1.1.65). Catalysed by phosphatidylserine decarboxylase: M271_13280.

## Further reactions
  Phosphatidylcholine => Choline phosphate + 1,2-Diacyl-sn-glycerol. Phosphatidylcholine + H2O <=> 1,2-Diacyl-sn-glycerol + Choline phosphate (R01312, EC 3.1.4.3). Catalysed by phospholipase C: M271_29405, M271_30790, M271_47650.
  sn-Glycero-3-phosphocholine => sn-Glycerol 3-phosphate + Choline. sn-Glycero-3-phosphocholine + H2O <=> Choline + sn-Glycerol 3-phosphate (R01030, EC 3.1.4.46). Catalysed by glycerophosphoryl diester phosphodiesterase: M271_10670, M271_15605, M271_25630, M271_34955, M271_36530, M271_42965.
  sn-Glycerol 3-phosphate <=> Glycerone phosphate. sn-Glycerol 3-phosphate + NAD+ <=> Glycerone phosphate + NADH + H+ (R00842, EC 1.1.1.94). Catalysed by glycerol-3-phosphate dehydrogenase (NAD(P)+): M271_15955.
  1-Acyl-sn-glycerol 3-phosphate => Phosphatidate. Phosphatidate + CoA <=> 1-Acyl-sn-glycerol 3-phosphate + Acyl-CoA (R02241, EC 2.3.1.51). Catalysed by 1-acyl-sn-glycerol-3-phosphate acyltransferase: M271_10675, M271_35730, M271_37515.
  Glycerone phosphate => sn-Glycerol 1-phosphate. sn-Glycerol 1-phosphate + NAD+ <=> Glycerone phosphate + NADH + H+ (R05679, EC 1.1.1.261). Catalysed by glycerol-1-phosphate dehydrogenase [NAD(P)+]: M271_11270.
  3-(O-Geranylgeranyl)-sn-glycerol 1-phosphate => 2,3-Bis-(O-geranylgeranyl)-sn-glycerol 1-phosphate. Geranylgeranyl diphosphate + 3-(O-Geranylgeranyl)-sn-glycerol 1-phosphate <=> Diphosphate + 2,3-Bis-(O-geranylgeranyl)-sn-glycerol 1-phosphate (R04520, EC 2.5.1.42). Catalysed by geranylgeranylglycerol-phosphate geranylgeranyltransferase: M271_47045.
  Glycerone phosphate => sn-Glycerol 1-phosphate. sn-Glycerol 1-phosphate + NADP+ <=> Glycerone phosphate + NADPH + H+ (R05680, EC 1.1.1.261). Catalysed by glycerol-1-phosphate dehydrogenase [NAD(P)+]: M271_11270.
  sn-Glycerol 3-phosphate <=> Glycerone phosphate. sn-Glycerol 3-phosphate + NADP+ <=> Glycerone phosphate + NADPH + H+ (R00844, EC 1.1.1.94). Catalysed by glycerol-3-phosphate dehydrogenase (NAD(P)+): M271_15955.
  sn-Glycerol 3-phosphate <=> Glycerone phosphate. sn-Glycerol 3-phosphate + FAD <=> Glycerone phosphate + FADH2 (R00848, EC 1.1.5.3). Catalysed by glycerol-3-phosphate dehydrogenase: M271_05025, M271_21000, M271_38455, M271_40805.
  Phosphatidylethanolamine => Ethanolamine phosphate + 1,2-Diacyl-sn-glycerol. Phosphatidylethanolamine + H2O <=> 1,2-Diacyl-sn-glycerol + Ethanolamine phosphate (R02052, EC 3.1.4.3). Catalysed by phospholipase C: M271_29405, M271_30790, M271_47650.
  sn-Glycero-3-phosphoethanolamine => Ethanolamine + sn-Glycerol 3-phosphate. sn-Glycero-3-phosphoethanolamine + H2O <=> Ethanolamine + sn-Glycerol 3-phosphate (R01470, EC 3.1.4.46). Catalysed by glycerophosphoryl diester phosphodiesterase: M271_10670, M271_15605, M271_25630, M271_34955, M271_36530, M271_42965.
  CDP-diacylglycerol => Phosphatidylglycerophosphate. CDP-diacylglycerol + sn-Glycerol 3-phosphate <=> CMP + Phosphatidylglycerophosphate (R01801, EC 2.7.8.5). Catalysed by CDP-diacylglycerol---glycerol-3-phosphate 3-phosphatidyltransferase: M271_15170.
  Phosphatidylglycerol => 1,2-Diacyl-sn-glycerol + 1,2-Diacyl-sn-glycerol. Phosphatidylglycerol + H2O <=> 1,2-Diacyl-sn-glycerol + sn-Glycerol 3-phosphate (R02027, EC 3.1.4.3). Catalysed by phospholipase C: M271_29405, M271_30790, M271_47650.
  CDP-diacylglycerol + Phosphatidylglycerol => Cardiolipin. Phosphatidylglycerol + CDP-diacylglycerol <=> Cardiolipin + CMP (R02030, EC 2.7.8.41). Catalysed by cardiolipin synthase (CMP-forming): M271_43720.

## Modules complete in this genome
  Phosphatidylcholine (PC) biosynthesis, PE => PC (M00091)
  Phosphatidylethanolamine (PE) biosynthesis, PA => PS => PE (M00093)
